Carbohydrate-active enzymes of one genome, by CAZy family (locus or protein name [GenBank protein]).
Glycoside Hydrolases (GH) in 2 proteins; GlycosylTransferases (GT) in 4 proteins; Carbohydrate Esterases (CE) in 1 proteins

GH5 (1): IYZ83_001120 (fragment) [UIP92170.1]
GH25 (1): IYZ83_004575 (fragment) [UIP91413.1]
GT2 (1): IYZ83_004055 [UIP91323.1]
GT4 (1): IYZ83_002930 [UIP92145.1]
GT28 (1): IYZ83_000550 [UIP92162.1]
GT119 (1): IYZ83_002340 (RodA) [UIP92048.1]
CE4 (1): IYZ83_003215 [UIP91178.1]

This is Wolbachia pipientis wAnM.